Pathway: Pyruvate metabolism - Ostrinia furnacalis (Asian corn borer)
KEGG pathway ofu00620
Organism: Ostrinia furnacalis (Asian corn borer) (Eukaryotes > Animals > Insects > Lepidoptera)
Projected from a reference pathway through KEGG orthologs, so not all of it need apply to this organism.
Class: Metabolism > Carbohydrate metabolism

## Pyruvate oxidation, pyruvate => acetyl-CoA (module M00307, complete in this genome)
(1) Pyruvate + Thiamin diphosphate => 2-(alpha-Hydroxyethyl)thiamine diphosphate. Pyruvate + Thiamin diphosphate <=> 2-(alpha-Hydroxyethyl)thiamine diphosphate + CO2 (R00014, EC 1.2.4.1). Catalysed by pyruvate dehydrogenase E1 component subunit alpha: L(b002) (114351656); pyruvate dehydrogenase E1 component subunit beta: Pdhb (114353423).
(2) 2-(alpha-Hydroxyethyl)thiamine diphosphate + Enzyme N6-(lipoyl)lysine <=> [Dihydrolipoyllysine-residue acetyltransferase] S-acetyldihydrolipoyllysine + Thiamin diphosphate (R03270, EC 1.2.4.1). Catalysed by pyruvate dehydrogenase E1 component subunit alpha: L(b002); pyruvate dehydrogenase E1 component subunit beta: Pdhb.
(3) [Dihydrolipoyllysine-residue acetyltransferase] S-acetyldihydrolipoyllysine <=> Acetyl-CoA + Enzyme N6-(dihydrolipoyl)lysine. Acetyl-CoA + Enzyme N6-(dihydrolipoyl)lysine <=> CoA + [Dihydrolipoyllysine-residue acetyltransferase] S-acetyldihydrolipoyllysine (R02569, EC 2.3.1.12). Catalysed by pyruvate dehydrogenase E2 component (dihydrolipoyllysine-residue acetyltransferase): muc (114353830).
- Alternative to steps 1-3: Pyruvate => Acetyl-CoA. Pyruvate + CoA + NAD+ <=> Acetyl-CoA + CO2 + NADH + H+ (R00209, EC 1.2.1.104). Catalysed by pyruvate dehydrogenase E1 component subunit alpha: L(b002); pyruvate dehydrogenase E1 component subunit beta: Pdhb; dihydrolipoyl dehydrogenase: DLDH (114360560); pyruvate dehydrogenase E2 component (dihydrolipoyllysine-residue acetyltransferase): muc.
(4) Enzyme N6-(dihydrolipoyl)lysine <=> Enzyme N6-(lipoyl)lysine. Enzyme N6-(dihydrolipoyl)lysine + NAD+ <=> Enzyme N6-(lipoyl)lysine + NADH + H+ (R07618, EC 1.8.1.4). Catalysed by dihydrolipoyl dehydrogenase: DLDH.

## Further reactions
- (S)-Malate <=> Pyruvate + CO2. (S)-Malate + NADP+ <=> Pyruvate + CO2 + NADPH + H+ (R00216, EC 1.1.1.40). Catalysed by malate dehydrogenase (oxaloacetate-decarboxylating)(NADP+): 114353914, 114355547, Men-b (114355867).
- Oxaloacetate <=> (S)-Malate. (S)-Malate + NAD+ <=> Oxaloacetate + NADH + H+ (R00342, EC 1.1.1.37). Catalysed by malate dehydrogenase: Mdh1 (114356025); malate dehydrogenase: Mdh2 (114352534), 114352537, 114352942, 114353110, 114361275, 114362345, 114362360, 114362774.
- Phosphoenolpyruvate => Pyruvate. ATP + Pyruvate <=> ADP + Phosphoenolpyruvate (R00200, EC 2.7.1.40). Catalysed by pyruvate kinase: 114352041, 114352241, 114361011, 114361018.
- Acetyl phosphate => Acetate. Acetyl phosphate + H2O <=> Acetate + Orthophosphate (R00317, EC 3.6.1.7). Catalysed by acylphosphatase: 114350366, 114354595, 114360696, 114366747.
- Acetate <=> Acetyl adenylate. ATP + Acetate <=> Diphosphate + Acetyl adenylate (R00316, EC 6.2.1.1). Catalysed by acetyl-CoA synthetase: AcCoAS (114354258).
- Acetyl adenylate <=> Acetyl-CoA. Acetyl adenylate + CoA <=> AMP + Acetyl-CoA (R00236, EC 6.2.1.1). Catalysed by acetyl-CoA synthetase: AcCoAS.
- Acetyl-CoA => Acetoacetyl-CoA. 2 Acetyl-CoA <=> CoA + Acetoacetyl-CoA (R00238, EC 2.3.1.9). Catalysed by acetyl-CoA C-acetyltransferase: Acat1 (114350510).
- Pyruvate => Oxaloacetate. ATP + Pyruvate + HCO3- <=> ADP + Orthophosphate + Oxaloacetate (R00344, EC 6.4.1.1). Catalysed by pyruvate carboxylase: 114353952.
- Acetyl-CoA => Malonyl-CoA. ATP + Acetyl-CoA + HCO3- <=> ADP + Orthophosphate + Malonyl-CoA (R00742, EC 6.4.1.2). Catalysed by acetyl-CoA carboxylase / biotin carboxylase 1: 114349828.
- Phosphoenolpyruvate => Pyruvate. Nucleoside triphosphate + Pyruvate <=> NDP + Phosphoenolpyruvate (R02320, EC 2.7.1.40). Catalysed by pyruvate kinase: 114352041, 114352241, 114361011, 114361018.
- Oxaloacetate <=> Phosphoenolpyruvate. GTP + Oxaloacetate <=> GDP + Phosphoenolpyruvate + CO2 (R00431, EC 4.1.1.32). Catalysed by phosphoenolpyruvate carboxykinase (GTP): 114358941.
- Oxaloacetate <=> Phosphoenolpyruvate. ITP + Oxaloacetate <=> IDP + Phosphoenolpyruvate + CO2 (R00726, EC 4.1.1.32). Catalysed by phosphoenolpyruvate carboxykinase (GTP): 114358941.
- (S)-Malate <=> Fumarate. (S)-Malate <=> Fumarate + H2O (R01082, EC 4.2.1.2). Catalysed by fumarate hydratase, class II: 114362507.
- (S)-Lactate <=> Pyruvate. (S)-Lactate + NAD+ <=> Pyruvate + NADH + H+ (R00703, EC 1.1.1.27). Catalysed by L-lactate dehydrogenase: Ldh (114352901), 114352903.
- Ethanol <=> Acetaldehyde. Ethanol + NADP+ <=> Acetaldehyde + NADPH + H+ (R00746, EC 1.1.1.2). Catalysed by alcohol dehydrogenase (NADP+): 114365854, 114365861.
- Acetaldehyde <=> Acetate. Acetaldehyde + NAD+ + H2O <=> Acetate + NADH + H+ (R00710, EC 1.2.1.3). Catalysed by aldehyde dehydrogenase (NAD+): Aldh (114354204), 114357983, 114357984; aldehyde dehydrogenase family 7 member A1: Aldh7A1 (114356373).
- Ethanol <=> Acetaldehyde. Ethanol + NAD+ <=> Acetaldehyde + NADH + H+ (R00754, EC 1.1.1.1). Catalysed by S-(hydroxymethyl)glutathione dehydrogenase / alcohol dehydrogenase: Fdh (114363630).
- (R)-S-Lactoylglutathione => (R)-Lactate. (R)-S-Lactoylglutathione + H2O <=> Glutathione + (R)-Lactate (R01736, EC 3.1.2.6). Catalysed by hydroxyacylglutathione hydrolase: tzn (114355177).
- (R)-Lactaldehyde <=> Methylglyoxal. (R)-Lactaldehyde + NAD+ <=> Methylglyoxal + NADH + H+ (R02527, EC 1.1.1.79). Catalysed by glyoxylate/hydroxypyruvate reductase: 114358264.
- (R)-S-Lactoylglutathione <=> Methylglyoxal. (R)-S-Lactoylglutathione <=> Glutathione + Methylglyoxal (R02530, EC 4.4.1.5). Catalysed by lactoylglutathione lyase: Glo1 (114354699).

## Other genes on the map
- 114351587: fumarylacetoacetate hydrolase domain-containing protein 2 isoform X1 [K29029; EC 5.3.2.2]

## Modules complete in this genome
- Pyruvate oxidation, pyruvate => acetyl-CoA (M00307)
